L-threonine degradation via oxydo-reductase pathway in Vibrio marinisediminis

Class: Amino-acid degradation. Proteins placed by automatic annotation (unreviewed entries).

Sub-pathway: glycine from L-threonine
Step 1 of 2: L-threonine 3-dehydrogenase (EC 1.1.1.103). Genes: tdh (H2O73_15610, A0A7W2IUN8)
  L-threonine + NAD(+) = (2S)-2-amino-3-oxobutanoate + NADH + H(+) [RHEA:13161]
Step 2 of 2: glycine C-acetyltransferase (EC 2.3.1.29). Genes: kbl (H2O73_15605, A0A7W2FT96)
  glycine + acetyl-CoA = (2S)-2-amino-3-oxobutanoate + CoA [RHEA:20736]
